Organism: Enterococcus columbae DSM 7374 = ATCC 51263. Proteins placed by automatic annotation (unreviewed entries).

Sub-pathway: S-adenosyl-L-methionine from L-methionine
Step 1 of 1: methionine adenosyltransferase (EC 2.5.1.6). Genes: metK (I568_02150, S0KML5)
  L-methionine + ATP + H2O = S-adenosyl-L-methionine + phosphate + diphosphate [RHEA:21080]

Pathway: S-adenosyl-L-methionine biosynthesis (amino-acid biosynthesis) in Enterococcus columbae DSM 7374 = ATCC 51263.
